L-methionine biosynthesis via salvage pathway in Aeoliella mucimassa

Class: Amino-acid biosynthesis. Proteins placed by automatic annotation (unreviewed entries).

Sub-pathway: L-methionine from S-methyl-5-thio-alpha-D-ribose 1-phosphate
Step 1 of 6: S-methyl-5-thioribose-1-phosphate isomerase (EC 5.3.1.23). Genes: mtnA (Pan181_51100, A0A518AVW9)
  5-(methylsulfanyl)-alpha-D-ribose 1-phosphate = 5-(methylsulfanyl)-D-ribulose 1-phosphate [RHEA:19989]
Step 2 of 6: methylthioribulose 1-phosphate dehydratase (EC 4.2.1.109). Genes: mtnB_1 (Pan181_15590, A0A518AKX1)
  5-(methylsulfanyl)-D-ribulose 1-phosphate = 5-methylsulfanyl-2,3-dioxopentyl phosphate + H2O [RHEA:15549]
Step 3 of 6: acireductone synthase (EC 3.1.3.77). Genes: mtnC (Pan181_15610, A0A518AKW5)
  5-methylsulfanyl-2,3-dioxopentyl phosphate + H2O = 1,2-dihydroxy-5-(methylsulfanyl)pent-1-en-3-one + phosphate [RHEA:21700]
Step 5 of 6: acireductone dioxygenase (Ni(2+)-requiring) (EC 1.13.11.53); acireductone dioxygenase (Fe(2+)-requiring) (EC 1.13.11.54). Genes: mtnD (Pan181_15600, A0A518AKY8)
  1,2-dihydroxy-5-(methylsulfanyl)pent-1-en-3-one + O2 = 3-(methylsulfanyl)propanoate + CO + formate + 2 H(+) [RHEA:14161]
  1,2-dihydroxy-5-(methylsulfanyl)pent-1-en-3-one + O2 = 4-methylsulfanyl-2-oxobutanoate + formate + 2 H(+) [RHEA:24504]
